A KEGG organism pathway
Organism: Hyperoodon ampullatus (northern bottlenose whale)
Genes are placed on KEGG's reference pathway by orthology. The organism may not use every step.
Only part of this genome's gene assignments is listed here.

Reactions
* OPC8-CoA => trans-2-Enoyl-OPC8-CoA. OPC8-CoA + FAD <=> trans-2-Enoyl-OPC8-CoA + FADH2 (R07888, EC 1.3.3.6). Catalysed by acyl-CoA oxidase: ACOX3 (307056445), ACOX1 (307068205).
* OPC6-CoA => trans-2-Enoyl-OPC6-CoA. OPC6-CoA + FAD <=> trans-2-Enoyl-OPC6-CoA + FADH2 (R07892, EC 1.3.3.6). Catalysed by acyl-CoA oxidase: ACOX3, ACOX1.
* OPC4-CoA => trans-2-Enoyl-OPC4-CoA. OPC4-CoA + FAD <=> trans-2-Enoyl-OPC4-CoA + FADH2 (R07896, EC 1.3.3.6). Catalysed by acyl-CoA oxidase: ACOX3, ACOX1.
* (9Z,12Z,15Z)-Octadecatrienoic acid => Stearidonic acid. (9Z,12Z,15Z)-Octadecatrienoic acid + Reduced acceptor + Oxygen <=> Stearidonic acid + Acceptor + 2 H2O (R07861, EC 1.14.19.-). Catalysed by acyl-CoA 6-desaturase (Delta-6 desaturase): FADS2 (307056240).
* Phosphatidylcholine => (9Z,12Z,15Z)-Octadecatrienoic acid. Phosphatidylcholine + H2O <=> 1-Acyl-sn-glycero-3-phosphocholine + (9Z,12Z,15Z)-Octadecatrienoic acid (R07859, EC 3.1.1.4). Catalysed by secretory phospholipase A2: LOC307047947 (307047947), LOC307048958 (307048958), PLA2G12B (307052941), PLA2G3 (307061774), PLA2G1B (307061951), PLA2G12A (307062369), PLA2G10 (307063036), LOC307063797 (307063797); phospholipase B1, membrane-associated: PLB1 (307064629); cytosolic phospholipase A2: PLA2G4A (307048024), PLA2G4F (307049579), PLA2G4E (307049925), PLA2G4D (307050308); calcium-independent phospholipase A2: PLA2G6 (307060588).

The pathway described above: alpha-Linolenic acid metabolism - Hyperoodon ampullatus (northern bottlenose whale)
KEGG pathway hamp00592
Class: Metabolism > Lipid metabolism
